Purine metabolism in unclassified Gemmiger (metagenomic species pangenome msp_1520)
Subsystem of Gut microbiome atlas model msp_1520, a genome-scale metabolic model of unclassified Gemmiger (metagenomic species pangenome msp_1520). It holds 37 reactions.
The model file names no subsystems; reactions are grouped by the subsystem or pathway that their identifiers have in BiGG, VMH, KEGG or MetaCyc, so a group may be only a fragment of its pathway.

reaction | equation | compartment | EC | gene rule | PMID
rxn00301: Guanosine 5'-triphosphate pyrophosphohydrolase | H2O + GTP -> PPi + GMP | cytosol | 3.6.1.8, 3.6.1.19 | - | -
rxn00239: ATP:(d)GMP phosphotransferase | ATP + GMP <-> ADP + GDP | cytosol | 2.7.4.8 | - | -
rxn00916: Xanthosine-5'-phosphate:ammonia ligase (AMP-forming) | ATP + NH3 + XMP <-> PPi + AMP + H+ + GMP | cytosol | 6.3.4.1, 6.3.5.2 | - | -
rxn00303: ATP:GTP 3'-pyrophosphotransferase | ATP + GTP -> AMP + Guanosine 5'-triphosphate,3'-diphosphate | cytosol | 2.7.6.5 | - | -
rxn00304: GTP:pyruvate O2-phosphotransferase | GDP + Phosphoenolpyruvate -> Pyruvate + GTP | cytosol | 2.7.1.40 | - | -
rxn00514: Inosine 5'-triphosphate pyrophosphohydrolase | H2O + ITP -> PPi + IMP | cytosol | 3.6.1.8, 3.6.1.19 | - | -
rxn00832: IMP 1,2-hydrolase (decyclizing) | H2O + IMP <-> FAICAR | cytosol | 3.5.4.10 | - | -
rxn00834: IMP:NAD+ oxidoreductase | H2O + NAD + IMP <-> NADH + H+ + XMP | cytosol | 1.1.1.205 | - | -
rxn00917: Xanthosine-5'-phosphate:L-glutamine amido-ligase (AMP-forming) | H2O + ATP + L-Glutamine + XMP -> PPi + AMP + L-Glutamate + H+ + GMP | cytosol | 6.3.5.2 | - | -
rxn00775: ADPribose ribophosphohydrolase | H2O + ADPribose -> AMP + ribose-5-phosphate | cytosol | 3.6.1.13 | - | -
rxn00790: 5-Phosphoribosylamine:pyrophosphate phosphoribosyltransferase | H2O + L-Glutamine + PRPP -> PPi + L-Glutamate + 5-Phosphoribosylamine | cytosol | 2.4.2.14 | - | -
rxn02895: 5-Phospho-D-ribosylamine:glycine ligase (ADP-forming) | ATP + Glycine + 5-Phosphoribosylamine -> ADP + Phosphate + H+ + GAR | cytosol | 6.3.4.13 | - | -
rxn00800: N6-(1,2-Dicarboxyethyl)AMP AMP-lyase | Adenylosuccinate <-> AMP + Fumarate | cytosol | 4.3.2.2 | - | -
rxn03136: 1-(5'-Phosphoribosyl)-5-amino-4-(N-succinocarboxamide)-imidazole | SAICAR <-> Fumarate + AICAR | cytosol | 4.3.2.2 | - | -
rxn03137: 10-Formyltetrahydrofolate:5'-phosphoribosyl-5-amino-4- | 10-Formyltetrahydrofolate + AICAR -> Tetrahydrofolate + FAICAR | cytosol | 2.1.2.3 | - | -
rxn00836: IMP:pyrophosphate phosphoribosyltransferase | PRPP + HYXN -> PPi + IMP | cytosol | 2.4.2.8 | - | -
rxn01544: XMP:pyrophosphate phosphoribosyltransferase | PRPP + XAN -> PPi + XMP | cytosol | 2.4.2.22, 2.4.2.8 | - | -
rxn01859: Deoxyadenosine:orthophosphate ribosyltransferase | Phosphate + H+ + Deoxyadenosine <-> Adenine + deoxyribose-1-phosphate | cytosol | 2.4.2.1, 2.4.2.4 | - | -
rxn00139: AMP:pyrophosphate phosphoribosyltransferase | PRPP + Adenine -> PPi + AMP | cytosol | 2.4.2.7, 2.4.2.8 | - | -
rxn01446: Deoxyguanosine:orthophosphate ribosyltransferase | Phosphate + H+ + Deoxyguanosine <-> Guanine + deoxyribose-1-phosphate | cytosol | 2.4.2.1, 2.4.2.4 | - | -
rxn00915: GMP:pyrophosphate phosphoribosyltransferase | PRPP + Guanine -> PPi + GMP | cytosol | 2.4.2.7, 2.4.2.8, 2.4.2.22 | - | -
rxn01548: guanosine:orthophosphate ribosyltransferase | Phosphate + H+ + Guanosine <-> Guanine + Ribose 1-phosphate | cytosol | 2.4.2.1, 2.4.2.15 | - | -
rxn01962: XTP pyrophosphohydrolase | H2O + XTP -> PPi + XMP | cytosol | 3.6.1.19 | - | -
rxn02518: 2'-Deoxyinosine-5'-triphosphate pyrophosphohydrolase | H2O + dITP -> PPi + dIMP | cytosol | 3.6.1.19 | - | -
rxn02521: 2',3'-Cyclic AMP 3'-nucleotidohydrolase | H2O + 2',3'-Cyclic AMP -> 3'-AMP | cytosol | 3.1.4.16 | - | -
rxn01139: 3'-Adenosine monophosphate phosphohydrolase | H2O + 3'-AMP -> Phosphate + H+ + Adenosine | cytosol | 3.1.3.6 | - | -
rxn03084: 5'-Phosphoribosylformylglycinamide:L-glutamine amido-ligase | H2O + ATP + L-Glutamine + N-Formyl-GAR -> ADP + Phosphate + L-Glutamate + H+ + 5'-Phosphoribosylformylglycinamidine | cytosol | 6.3.5.3 | - | -
rxn02937: 2-(Formamido)-N1-(5-phosphoribosyl)acetamidine cyclo-ligase | ATP + 5'-Phosphoribosylformylglycinamidine <-> ADP + Phosphate + H+ + AIR | cytosol | 6.3.3.1 | - | -
rxn03147: 1-(5-Phosphoribosyl)-5-amino-4-carboxyimidazole:L-aspartate ligase | ATP + L-Aspartate + 5'-Phosphoribosyl-4-carboxy-5-aminoimidazole -> ADP + Phosphate + 2 H+ + SAICAR | cytosol | 6.3.2.6 | - | -
rxn03483: 2',3'-Cyclic GMP 3'-nucleotidohydrolase | H2O + 2',3'-Cyclic GMP -> Gp | cytosol | 3.1.4.16 | - | -
rxn01549: Guanosine 3'-phosphate phosphohydrolase | H2O + Gp -> Phosphate + H+ + Guanosine | cytosol | 3.1.3.6 | - | -
rxn05234: Ribonucleotide reductase: GTP | GTP + trdrd -> H2O + dGTP + trdox | cytosol | 1.17.4.2 | - | -
rxn01351: 2'-Deoxyguanosine 5'-triphosphate pyrophosphohydrolase | H2O + dGTP -> PPi + dGMP | cytosol | 3.6.1.19 | - | -
rxn01445: 2'-Deoxyguanosine 5'-monophosphate phosphohydrolase | H2O + dGMP -> Phosphate + H+ + Deoxyguanosine | cytosol | 3.1.3.5, 3.1.3.5 | - | -
rxn01352: dGTP triphosphohydrolase | H+ + Deoxyguanosine + Triphosphate -> H2O + dGTP | cytosol | 3.1.5.1 | - | -
rxn01509: ATP:(d)GMP phosphotransferase | ATP + dGMP <-> ADP + dGDP | cytosol | 2.7.4.12, 2.7.4.8 | - | -
rxn01354: dATP:pyruvate O2-phosphotransferase | Phosphoenolpyruvate + dGDP -> Pyruvate + dGTP | cytosol | 2.7.1.40 | - | -